Protein homeostasis > ubiquitin-proteasome system > membrane-associated protein degradation > ER-associated protein degradation (ERAD) > delivery to proteasome > ubiquitin shuttling factor (DDI1)
Oryza alta, MapMan bin assignment (PLAZA 5.0)

Identifier: 19.2.4.2.4.2
Parent bin: Protein homeostasis > ubiquitin-proteasome system > membrane-associated protein degradation > ER-associated protein degradation (ERAD) > delivery to proteasome

Genes assigned to this bin (2):
- GWHGAZTO017016
- GWHGAZTO068749
